Organism: Salicibibacter kimchii NKC1-1, genome GCF_003336365.1 (Bacilli); 4 of 7 orthologous groups of one pathway present.

- Dcd, dCTP deaminase (COG0717; EC 3.5.4.13): DT065_RS06645 (WP_114376132.1, 176 aa)
  dCTP + H2O + H(+) = dUTP + NH4(+)
- Dut, dUTP pyrophosphatase (dUTPase) (COG0756; EC 3.6.1.23): DT065_RS17880 (WP_114376425.1, 168 aa)
  dUTP + H2O = dUMP + diphosphate + H(+)
- ThyA, Thymidylate synthase (COG0207; EC 2.1.1.45): DT065_RS09075 (WP_114372690.1, 318 aa)
  dUMP + (6R)-5,10-methylene-5,6,7,8-tetrahydrofolate = 7,8-dihydrofolate + dTMP
- Tmk, Thymidylate kinase (COG0125; EC 2.7.4.9): DT065_RS11405 (WP_114373461.1, 208 aa)
  dTMP + ATP = dTDP + ADP
Not found in this genome: NrdD (COG1328), Dut2 (COG4508), ThyX (COG1351)

Pathway or system: Thymidylate biosynthesis.
